Bacterial secretion system - Gilvimarinus japonicus
KEGG pathway gjp03070
Organism: Gilvimarinus japonicus (Prokaryotes > Bacteria > other Gammaproteobacteria > Gilvimarinus)
The steps and any description are KEGG's general ones. This genome's genes are matched to them by orthology.
Only part of this genome's gene assignments is listed here.
Class: Environmental Information Processing > Membrane transport

Genes:
* gspD (R50076_26520): general secretion pathway protein D [K02453]
* xcpQ (R50076_34420): general secretion pathway protein D [K02453]
* gspF (R50076_26610): general secretion pathway protein F [K02455]
* xcpS (R50076_34400): general secretion pathway protein F [K02455]
* gspG (R50076_26600): general secretion pathway protein G [K02456]
* xcpT (R50076_34390): general secretion pathway protein G [K02456]
* secA (R50076_07480): preprotein translocase subunit SecA [K03070; EC 7.4.2.8]
* secB (R50076_33140): preprotein translocase subunit SecB [K03071]
* secE (R50076_05530): preprotein translocase subunit SecE [K03073]
* secG (R50076_28140): preprotein translocase subunit SecG [K03075]
* secY (R50076_06220): preprotein translocase subunit SecY [K03076]
* ffh (R50076_18330): signal recognition particle subunit SRP54 [K03106; EC 3.6.5.4]
* tatA (R50076_04410): sec-independent protein translocase protein TatA [K03116]
* tatB (R50076_04400): sec-independent protein translocase protein TatB [K03117]
* tatC (R50076_04390): sec-independent protein translocase protein TatC [K03118]
* yajC (R50076_18600): preprotein translocase subunit YajC [K03210]
* yidC (R50076_35760): YidC/Oxa1 family membrane protein insertase [K03217]
* tssM (R50076_07030): type VI secretion system protein ImpL [K11891]
* vgrG1b_1 (R50076_06700): type VI secretion system secreted protein VgrG [K11904]
* vgrG1b_2 (R50076_06850): type VI secretion system secreted protein VgrG [K11904]
* tssH (R50076_06860): type VI secretion system protein VasG [K11907]
* R50076_04520: TolC family outer membrane protein [K12340]
